A KEGG organism pathway
Organism: Panicum virgatum (switchgrass) (Eukaryotes > Plants > Monocots > Grass family)
Derived from the reference map by orthology, which does not show that the pathway is active here.

Reactions:
Phosphatidylcholine <=> Arachidonate. Phosphatidylcholine + H2O <=> 1-Acyl-sn-glycero-3-phosphocholine + Arachidonate (R01317, EC 3.1.1.4). Catalysed by secretory phospholipase A2: 120690914, 120650043; TAG lipase / steryl ester hydrolase / phospholipase A2 / LPA acyltransferase: 120687979, 120672837.
Prostaglandin H2 <=> Prostaglandin E2 (R02265, EC 5.3.99.3). Catalysed by microsomal prostaglandin-E synthase 2: 120673690, 120707171.
Prostaglandin E2 => Prostaglandin F2alpha. Prostaglandin F2alpha + NADP+ <=> Prostaglandin E2 + NADPH + H+ (R02581, EC 1.1.1.184, 1.1.1.189). Catalysed by carbonyl reductase 1: 120655284, 120642504, 120675989, 120709157, 120683293, 120653612.
Leukotriene A4 => Leukotriene B4. Leukotriene A4 + H2O <=> Leukotriene B4 (R03057, EC 3.3.2.6). Catalysed by leukotriene-A4 hydrolase: 120690463, 120649289.
Leukotriene C4 => Leukotriene D4. Leukotriene C4 + H2O <=> Leukotriene D4 + L-Glutamate (R09875, EC 3.4.19.14). Catalysed by gamma-glutamyltranspeptidase / glutathione hydrolase / leukotriene-C4 hydrolase: 120642274, 120705974, 120675701, 120683571.

Other genes on the map:
120686136: probable glutathione peroxidase 2 [K00432; EC 1.11.1.9]
120656726: probable phospholipid hydroperoxide glutathione peroxidase [K00432; EC 1.11.1.9]
120687881: probable glutathione peroxidase 4 [K00432; EC 1.11.1.9]
120642741: probable phospholipid hydroperoxide glutathione peroxidase 6 [K00432; EC 1.11.1.9]
120691090: probable phospholipid hydroperoxide glutathione peroxidase 6 [K00432; EC 1.11.1.9]
120681628: probable phospholipid hydroperoxide glutathione peroxidase 6 [K00432; EC 1.11.1.9]
120652303: probable glutathione peroxidase 4 [K00432; EC 1.11.1.9]
120711849: probable phospholipid hydroperoxide glutathione peroxidase [K00432; EC 1.11.1.9]
120652424: probable phospholipid hydroperoxide glutathione peroxidase 6 [K00432; EC 1.11.1.9]

The pathway described above: Arachidonic acid metabolism - Panicum virgatum (switchgrass)
KEGG pathway pvir00590
Class: Metabolism > Lipid metabolism
